Pathway: Fatty acid degradation - Dyella caseinilytica
KEGG pathway dcs00071
Organism: Dyella caseinilytica (Prokaryotes > Bacteria > other Gammaproteobacteria > Dyella)
Genes are placed on KEGG's reference pathway by orthology. The organism may not use every step.
Class: Metabolism > Lipid metabolism

beta-Oxidation (module M00087, complete in this genome):
1) Palmitoyl-CoA => trans-Hexadec-2-enoyl-CoA. Palmitoyl-CoA + FAD <=> trans-Hexadec-2-enoyl-CoA + FADH2 (R01279, EC 1.3.99.-). Catalysed by acyl-CoA dehydrogenase: ISN74_16620.
2) trans-Hexadec-2-enoyl-CoA <=> (S)-3-Hydroxyhexadecanoyl-CoA. (S)-3-Hydroxyhexadecanoyl-CoA <=> trans-Hexadec-2-enoyl-CoA + H2O (R04738, EC 4.2.1.17). Catalysed by 3-hydroxyacyl-CoA dehydrogenase / enoyl-CoA hydratase / 3-hydroxybutyryl-CoA epimerase: ISN74_07390.
3) (S)-3-Hydroxyhexadecanoyl-CoA <=> 3-Oxopalmitoyl-CoA. (S)-3-Hydroxyhexadecanoyl-CoA + NAD+ <=> 3-Oxopalmitoyl-CoA + NADH + H+ (R04737, EC 1.1.1.35). Catalysed by 3-hydroxyacyl-CoA dehydrogenase / enoyl-CoA hydratase / 3-hydroxybutyryl-CoA epimerase: ISN74_07390; 3-hydroxyacyl-CoA dehydrogenase: ISN74_10525.
4) 3-Oxopalmitoyl-CoA <=> Tetradecanoyl-CoA + Acetyl-CoA. Tetradecanoyl-CoA + Acetyl-CoA <=> CoA + 3-Oxopalmitoyl-CoA (R03991, EC 2.3.1.16). Catalysed by acetyl-CoA acyltransferase: ISN74_10530.
5) Tetradecanoyl-CoA => trans-Tetradec-2-enoyl-CoA. Tetradecanoyl-CoA + FAD <=> trans-Tetradec-2-enoyl-CoA + FADH2 (R03990, EC 1.3.99.-). Catalysed by acyl-CoA dehydrogenase: ISN74_16620.
6) trans-Tetradec-2-enoyl-CoA <=> (S)-3-Hydroxytetradecanoyl-CoA. (S)-3-Hydroxytetradecanoyl-CoA <=> trans-Tetradec-2-enoyl-CoA + H2O (R04740, EC 4.2.1.17). Catalysed by 3-hydroxyacyl-CoA dehydrogenase / enoyl-CoA hydratase / 3-hydroxybutyryl-CoA epimerase: ISN74_07390.
7) (S)-3-Hydroxytetradecanoyl-CoA <=> 3-Oxotetradecanoyl-CoA. (S)-3-Hydroxytetradecanoyl-CoA + NAD+ <=> 3-Oxotetradecanoyl-CoA + NADH (R04739, EC 1.1.1.35). Catalysed by 3-hydroxyacyl-CoA dehydrogenase / enoyl-CoA hydratase / 3-hydroxybutyryl-CoA epimerase: ISN74_07390; 3-hydroxyacyl-CoA dehydrogenase: ISN74_10525.
8) 3-Oxotetradecanoyl-CoA <=> Lauroyl-CoA + Acetyl-CoA. Lauroyl-CoA + Acetyl-CoA <=> CoA + 3-Oxotetradecanoyl-CoA (R03858, EC 2.3.1.16). Catalysed by acetyl-CoA acyltransferase: ISN74_10530.
9) Lauroyl-CoA => 2-trans-Dodecenoyl-CoA. Lauroyl-CoA + FAD <=> 2-trans-Dodecenoyl-CoA + FADH2 (R03857, EC 1.3.99.-). Catalysed by acyl-CoA dehydrogenase: ISN74_16620.
10) 2-trans-Dodecenoyl-CoA <=> (S)-3-Hydroxydodecanoyl-CoA. (S)-3-Hydroxydodecanoyl-CoA <=> 2-trans-Dodecenoyl-CoA + H2O (R04170, EC 4.2.1.17). Catalysed by 3-hydroxyacyl-CoA dehydrogenase / enoyl-CoA hydratase / 3-hydroxybutyryl-CoA epimerase: ISN74_07390.
11) (S)-3-Hydroxydodecanoyl-CoA <=> 3-Oxododecanoyl-CoA. (S)-3-Hydroxydodecanoyl-CoA + NAD+ <=> 3-Oxododecanoyl-CoA + NADH + H+ (R04741, EC 1.1.1.35). Catalysed by 3-hydroxyacyl-CoA dehydrogenase / enoyl-CoA hydratase / 3-hydroxybutyryl-CoA epimerase: ISN74_07390; 3-hydroxyacyl-CoA dehydrogenase: ISN74_10525.
12) 3-Oxododecanoyl-CoA <=> Decanoyl-CoA + Acetyl-CoA. Decanoyl-CoA + Acetyl-CoA <=> CoA + 3-Oxododecanoyl-CoA (R04742, EC 2.3.1.16). Catalysed by acetyl-CoA acyltransferase: ISN74_10530.
13) Decanoyl-CoA => trans-Dec-2-enoyl-CoA. Decanoyl-CoA + FAD <=> trans-Dec-2-enoyl-CoA + FADH2 (R04754, EC 1.3.99.-). Catalysed by acyl-CoA dehydrogenase: ISN74_16620.
14) trans-Dec-2-enoyl-CoA <=> (S)-Hydroxydecanoyl-CoA. (S)-Hydroxydecanoyl-CoA <=> trans-Dec-2-enoyl-CoA + H2O (R04744, EC 4.2.1.17). Catalysed by 3-hydroxyacyl-CoA dehydrogenase / enoyl-CoA hydratase / 3-hydroxybutyryl-CoA epimerase: ISN74_07390.
15) (S)-Hydroxydecanoyl-CoA <=> 3-Oxodecanoyl-CoA. (S)-Hydroxydecanoyl-CoA + NAD+ <=> 3-Oxodecanoyl-CoA + NADH + H+ (R04743, EC 1.1.1.35). Catalysed by 3-hydroxyacyl-CoA dehydrogenase: ISN74_10525.
16) 3-Oxodecanoyl-CoA <=> Octanoyl-CoA + Acetyl-CoA. Octanoyl-CoA + Acetyl-CoA <=> CoA + 3-Oxodecanoyl-CoA (R03778, EC 2.3.1.16). Catalysed by acetyl-CoA acyltransferase: ISN74_10530.
17) Octanoyl-CoA => trans-Oct-2-enoyl-CoA. Octanoyl-CoA + FAD <=> trans-Oct-2-enoyl-CoA + FADH2 (R03777, EC 1.3.99.-). Catalysed by acyl-CoA dehydrogenase: ISN74_16620.
18) trans-Oct-2-enoyl-CoA <=> (S)-3-Hydroxyoctanoyl-CoA. (S)-3-Hydroxyoctanoyl-CoA <=> trans-Oct-2-enoyl-CoA + H2O (R04746, EC 4.2.1.17). Catalysed by 3-hydroxyacyl-CoA dehydrogenase / enoyl-CoA hydratase / 3-hydroxybutyryl-CoA epimerase: ISN74_07390.
19) (S)-3-Hydroxyoctanoyl-CoA <=> 3-Oxooctanoyl-CoA. (S)-3-Hydroxyoctanoyl-CoA + NAD+ <=> 3-Oxooctanoyl-CoA + NADH + H+ (R04745, EC 1.1.1.35). Catalysed by 3-hydroxyacyl-CoA dehydrogenase / enoyl-CoA hydratase / 3-hydroxybutyryl-CoA epimerase: ISN74_07390; 3-hydroxyacyl-CoA dehydrogenase: ISN74_10525.
20) 3-Oxooctanoyl-CoA <=> Hexanoyl-CoA + Acetyl-CoA. Hexanoyl-CoA + Acetyl-CoA <=> CoA + 3-Oxooctanoyl-CoA (R04747, EC 2.3.1.16). Catalysed by acetyl-CoA acyltransferase: ISN74_10530.
21) Hexanoyl-CoA => trans-Hex-2-enoyl-CoA. Hexanoyl-CoA + FAD <=> trans-Hex-2-enoyl-CoA + FADH2 (R04751, EC 1.3.99.-). Catalysed by acyl-CoA dehydrogenase: ISN74_16620.
22) trans-Hex-2-enoyl-CoA <=> (S)-Hydroxyhexanoyl-CoA. (S)-Hydroxyhexanoyl-CoA <=> trans-Hex-2-enoyl-CoA + H2O (R04749, EC 4.2.1.17). Catalysed by 3-hydroxyacyl-CoA dehydrogenase / enoyl-CoA hydratase / 3-hydroxybutyryl-CoA epimerase: ISN74_07390.
23) (S)-Hydroxyhexanoyl-CoA <=> 3-Oxohexanoyl-CoA. (S)-Hydroxyhexanoyl-CoA + NAD+ <=> 3-Oxohexanoyl-CoA + NADH + H+ (R04748, EC 1.1.1.35). Catalysed by 3-hydroxyacyl-CoA dehydrogenase / enoyl-CoA hydratase / 3-hydroxybutyryl-CoA epimerase: ISN74_07390; 3-hydroxyacyl-CoA dehydrogenase: ISN74_10525.
24) 3-Oxohexanoyl-CoA <=> Butanoyl-CoA + Acetyl-CoA. Acetyl-CoA + Butanoyl-CoA <=> CoA + 3-Oxohexanoyl-CoA (R01177, EC 2.3.1.16, 2.3.1.9). Catalysed by acetyl-CoA C-acetyltransferase: ISN74_00430, ISN74_05030; acetyl-CoA acyltransferase: ISN74_10530.
25) Butanoyl-CoA => Crotonoyl-CoA. Butanoyl-CoA + FAD <=> FADH2 + Crotonoyl-CoA (R01175, EC 1.3.99.-). Catalysed by acyl-CoA dehydrogenase: ISN74_16620.
26) Crotonoyl-CoA <=> (S)-3-Hydroxybutanoyl-CoA. (S)-3-Hydroxybutanoyl-CoA <=> Crotonoyl-CoA + H2O (R03026, EC 4.2.1.17). Catalysed by 3-hydroxyacyl-CoA dehydrogenase / enoyl-CoA hydratase / 3-hydroxybutyryl-CoA epimerase: ISN74_07390.
27) (S)-3-Hydroxybutanoyl-CoA <=> Acetoacetyl-CoA. (S)-3-Hydroxybutanoyl-CoA + NAD+ <=> Acetoacetyl-CoA + NADH + H+ (R01975, EC 1.1.1.35). Catalysed by 3-hydroxyacyl-CoA dehydrogenase / enoyl-CoA hydratase / 3-hydroxybutyryl-CoA epimerase: ISN74_07390; 3-hydroxyacyl-CoA dehydrogenase: ISN74_10525.
28) Acetoacetyl-CoA <=> Acetyl-CoA. 2 Acetyl-CoA <=> CoA + Acetoacetyl-CoA (R00238, EC 2.3.1.16, 2.3.1.9). Catalysed by acetyl-CoA C-acetyltransferase: ISN74_00430, ISN74_05030; acetyl-CoA acyltransferase: ISN74_10530.

Further reactions:
  Hexadecanoic acid <=> Palmitoyl-CoA. ATP + Hexadecanoic acid + CoA <=> AMP + Palmitoyl-CoA + Diphosphate (R01280, EC 6.2.1.3). Catalysed by long-chain-fatty-acid---CoA ligase: ISN74_10775.
  (S)-3-Hydroxybutanoyl-CoA <=> (R)-3-Hydroxybutanoyl-CoA (R03276, EC 5.1.2.3). Catalysed by 3-hydroxyacyl-CoA dehydrogenase / enoyl-CoA hydratase / 3-hydroxybutyryl-CoA epimerase: ISN74_07390.
  Glutaryl-CoA => Crotonoyl-CoA. Glutaryl-CoA + FAD <=> FADH2 + Crotonoyl-CoA + CO2 (R02487, EC 1.3.8.6). Catalysed by glutaryl-CoA dehydrogenase: ISN74_12430.
  cis,cis-3,6-Dodecadienoyl-CoA <=> trans,cis-Lauro-2,6-dienoyl-CoA (R04756, EC 5.3.3.8). Catalysed by Delta3-Delta2-enoyl-CoA isomerase: ISN74_06280.
  Primary alcohol <=> Aldehyde. Primary alcohol + NAD+ <=> Aldehyde + NADH + H+ (R00623, EC 1.1.1.1). Catalysed by S-(hydroxymethyl)glutathione dehydrogenase / alcohol dehydrogenase: ISN74_09230.
  Oxidized rubredoxin => Reduced rubredoxin. 2 Reduced rubredoxin + NAD+ + H+ <=> 2 Oxidized rubredoxin + NADH (R02000, EC 1.18.1.3). Catalysed by 3-phenylpropionate/trans-cinnamate dioxygenase ferredoxin reductase component: ISN74_17295.

Modules complete in this genome:
  beta-Oxidation, acyl-CoA synthesis (M00086)
  beta-Oxidation (M00087)
